CHRNA7
Organism: Pan troglodytes

Ligands in cell-cell communication lists:
1. SLURP1: listed by ConnectomeDB2025; inferred from the human pair; PMID 29545933
2. SLURP2: listed by ConnectomeDB2025; inferred from the human pair; PMID 27485575
3. ZP3: listed by ConnectomeDB2025; inferred from the human pair; PMID 22577141